Organism: Leptobrachium leishanense. Proteins placed by automatic annotation (unreviewed entries).

Member: phosphatidylinositol N-acetylglucosaminyltransferase (EC 2.4.1.198). Genes: PIGA (A0A8C5P7M3)
  a 1,2-diacyl-sn-glycero-3-phospho-(1D-myo-inositol) + UDP-N-acetyl-alpha-D-glucosamine = a 6-(N-acetyl-alpha-D-glucosaminyl)-1-(1,2-diacyl-sn-glycero-3-phospho)-1D-myo-inositol + UDP + H(+) [RHEA:14789]
Other members. Genes: PIGW (A0A8C5LP56), PIGV (A0A8C5LR67), ENSLLEG00000003355.1 (A0A8C5M1C5), PIGP (A0A8C5M5P7), PIGF (A0A8C5MHL9), PIGX (A0A8C5MP78), PIGS (A0A8C5MUZ8), PIGO (A0A8C5P6Y1), PIGN (A0A8C5Q2Q9), PIGM (A0A8C5Q5J3), PIGU (A0A8C5QPI1), PIGL (A0A8C5QUJ5), PIGK (A0A8C5R284), ENSLLEG00000029948.1 (A0A8C5R557), PIGC (A0A8C5RBK1)

Pathway: glycosylphosphatidylinositol-anchor biosynthesis (glycolipid biosynthesis) in Leptobrachium leishanense.
